Arginine and proline metabolism in unclassified Christensenellaceae-Catabacteriaceae (metagenomic species pangenome msp_0751)
Subsystem of Gut microbiome atlas model msp_0751, a genome-scale metabolic model of unclassified Christensenellaceae-Catabacteriaceae (metagenomic species pangenome msp_0751). It holds 16 reactions.
The model file names no subsystems; reactions are grouped by the subsystem or pathway that their identifiers have in BiGG, VMH, KEGG or MetaCyc, so a group may be only a fragment of its pathway.

1. L-Proline:NAD+ 5-oxidoreductase (rxn00929), EC 1.5.1.2
   NAD + L-Proline <-> NADH + H+ + 1-Pyrroline-5-carboxylate  (cytosol)

2. L-Proline:NADP+ 5-oxidoreductase (rxn00931), EC 1.5.1.2
   NADP + L-Proline <-> NADPH + H+ + 1-Pyrroline-5-carboxylate  (cytosol)

3. N2-Acetyl-L-ornithine:2-oxoglutarate aminotransferase (rxn01637), EC 2.6.1.11
   2-Oxoglutarate + N-Acetylornithine <-> L-Glutamate + 2-Acetamido-5-oxopentanoate  (cytosol)

4. ATP:L-glutamate 5-phosphotransferase (rxn00179), EC 2.7.2.11
   ATP + L-Glutamate + H+ <-> ADP + L-Glutamyl 5-phosphate  (cytosol)

5. L-Glutamate-5-semialdehyde:NADP+ 5-oxidoreductase (phosphorylationg) (rxn02373), EC 1.2.1.41
   NADP + Phosphate + L-Glutamate5-semialdehyde <-> NADPH + L-Glutamyl 5-phosphate  (cytosol)

6. putrescine:2-oxoglutarate aminotransferase (rxn00856), EC 2.6.1.29, 2.6.1.82
   2-Oxoglutarate + Putrescine <-> L-Glutamate + 4-Aminobutanal  (cytosol)

7. N2-Acetyl-L-ornithine:L-glutamate N-acetyltransferase (rxn01636), EC 2.3.1.35
   L-Glutamate + N-Acetylornithine <-> Ornithine + N-Acetyl-L-glutamate  (cytosol)

8. L-Ornithine carboxy-lyase (rxn00470), EC 4.1.1.17
   Ornithine + H+ -> CO2 + Putrescine  (cytosol)

9. Acetyl-CoA:alkane-alpha,omega-diamine N-acetyltransferase (rxn00855), EC 2.3.1.57
   Acetyl-CoA + Putrescine -> CoA + H+ + N-Acetylputrescine  (cytosol)

10. ATP:N-acetyl-L-glutamate 5-phosphotransferase (rxn01917), EC 2.7.2.8
   ATP + H+ + N-Acetyl-L-glutamate <-> ADP + n-acetylglutamyl-phosphate  (cytosol)

11. N-Acetyl-L-glutamate-5-semialdehyde:NADP+ 5-oxidoreductase (rxn02465), EC 1.2.1.38
   NADP + Phosphate + 2-Acetamido-5-oxopentanoate <-> NADPH + n-acetylglutamyl-phosphate  (cytosol)

12. 4-Aminobutyraldehyde:NAD+ oxidoreductase (rxn01459), EC 1.2.1.3
   H2O + NADP + 4-Aminobutanal -> NADPH + 2 H+ + GABA  (cytosol)

13. 4-aminobutanal:NAD+ 1-oxidoreductase (rxn01851), EC 1.2.1.19, 1.2.1.3
   H2O + NAD + 4-Aminobutanal -> NADH + 2 H+ + GABA  (cytosol)

14. trans-4-Hydroxy-L-proline:NAD+ 5-oxidoreductase (rxn02356), EC 1.5.1.2, 1.5.1.12
   NAD + trans-4-Hydroxy-L-proline <-> NADH + H+ + 3-Hydroxy-L-1-pyrroline-5-carboxylate  (cytosol)

15. trans-4-Hydroxy-L-proline:NADP+ 5-oxidoreductase (rxn02358), EC 1.5.1.2, 1.5.1.12
   NADP + trans-4-Hydroxy-L-proline <-> NADPH + H+ + 3-Hydroxy-L-1-pyrroline-5-carboxylate  (cytosol)

16. N4-Acetylaminobutanal:NAD+ oxidoreductase (rxn03423), EC 1.2.1.3
   H2O + NAD + N4-Acetylaminobutanal -> NADH + 2 H+ + 4-Acetamidobutanoate  (cytosol)